A KEGG organism pathway
Organism: Colius striatus (speckled mousebird) (Eukaryotes > Animals > Birds > other Telluraves)
Genes are placed on KEGG's reference pathway by orthology. The organism may not use every step.

Reaction sequence 1:
Step 1: D-Mannose => D-Mannose 6-phosphate. ATP + D-Mannose <=> ADP + D-Mannose 6-phosphate (R01326, EC 2.7.1.1). Catalysed by hexokinase: HK1 (104550342), 104554508, 104562947.
Step 2: D-Mannose 6-phosphate <=> D-Mannose 1-phosphate (R01818, EC 5.4.2.8). Catalysed by phosphomannomutase: PMM2 (104550410), PMM1 (104561447).
Step 3: D-Mannose 1-phosphate => GDP-mannose. GTP + D-Mannose 1-phosphate <=> Diphosphate + GDP-mannose (R00885, EC 2.7.7.13). Catalysed by mannose-1-phosphate guanylyltransferase: GMPPA (104556129).

Reaction sequence 2:
Step 1: GDP-mannose => GDP-4-dehydro-6-deoxy-D-mannose. GDP-mannose <=> GDP-4-dehydro-6-deoxy-D-mannose + H2O (R00888, EC 4.2.1.47). Catalysed by GDPmannose 4,6-dehydratase: GMDS (104560270).
Step 2: GDP-4-dehydro-6-deoxy-D-mannose => GDP-L-fucose. GDP-L-fucose + NADP+ <=> GDP-4-dehydro-6-deoxy-D-mannose + NADPH + H+ (R05692, EC 1.1.1.271). Catalysed by GDP-L-fucose synthase: 104563696.

Further reactions:
* D-Fructose 6-phosphate <=> D-Mannose 6-phosphate. D-Mannose 6-phosphate <=> D-Fructose 6-phosphate (R00772, EC 5.3.1.8). Catalysed by mannose-6-phosphate isomerase: MPI (104552674).
* D-Fructose => D-Fructose 6-phosphate. ATP + D-Fructose <=> ADP + D-Fructose 6-phosphate (R00760, EC 2.7.1.1). Catalysed by hexokinase: HK1, 104554508, 104562947.
* D-Fructose 6-phosphate => D-Fructose 1,6-bisphosphate. ATP + D-Fructose 6-phosphate <=> ADP + D-Fructose 1,6-bisphosphate (R00756, EC 2.7.1.11). Catalysed by 6-phosphofructokinase 1: PFKP (104559839).
* D-Fructose 1,6-bisphosphate => D-Fructose 6-phosphate. D-Fructose 1,6-bisphosphate + H2O <=> D-Fructose 6-phosphate + Orthophosphate (R00762, EC 3.1.3.11). Catalysed by fructose-1,6-bisphosphatase I: FBP2 (104561518), FBP1 (104561519).
* D-Fructose 1,6-bisphosphate <=> D-Glyceraldehyde 3-phosphate. D-Fructose 1,6-bisphosphate <=> Glycerone phosphate + D-Glyceraldehyde 3-phosphate (R01068, EC 4.1.2.13). Catalysed by fructose-bisphosphate aldolase, class I: ALDOC (104550324), ALDOB (104555793).
* D-Glyceraldehyde 3-phosphate <=> Glycerone phosphate (R01015, EC 5.3.1.1). Catalysed by triosephosphate isomerase (TIM): TPI1 (104556475).
* beta-D-Fructose 2,6-bisphosphate => D-Fructose 6-phosphate. beta-D-Fructose 2,6-bisphosphate + H2O <=> D-Fructose 6-phosphate + Orthophosphate (R00763, EC 3.1.3.46). Catalysed by 6-phosphofructo-2-kinase / fructose-2,6-biphosphatase 3: PFKFB3 (104550972); fructose-2,6-bisphosphatase: TIGAR (104552741); 6-phosphofructo-2-kinase / fructose-2,6-biphosphatase 2: PFKFB2 (104558842); 6-phosphofructo-2-kinase / fructose-2,6-biphosphatase 4: 104550936.
* D-Fructose 1-phosphate <=> Glycerone phosphate + D-Glyceraldehyde (R02568, EC 4.1.2.13). Catalysed by fructose-bisphosphate aldolase, class I: ALDOC, ALDOB.
* beta-D-Fructose 2,6-bisphosphate => beta-D-Fructose 6-phosphate. beta-D-Fructose 2,6-bisphosphate + H2O <=> beta-D-Fructose 6-phosphate + Orthophosphate (R02731, EC 3.1.3.46). Catalysed by 6-phosphofructo-2-kinase / fructose-2,6-biphosphatase 3: PFKFB3; fructose-2,6-bisphosphatase: TIGAR.
* D-Sorbitol <=> D-Fructose. D-Sorbitol + NAD+ <=> D-Fructose + NADH + H+ (R00875, EC 1.1.1.14). Catalysed by L-iditol 2-dehydrogenase: SORD (104554505).
* D-Sorbitol <=> alpha-D-Glucose. D-Sorbitol + NADP+ <=> alpha-D-Glucose + NADPH + H+ (R01787, EC 1.1.1.21). Catalysed by aldehyde reductase: 104549638, 104549971.
* L-Fucose 1-phosphate <=> GDP-L-fucose. GTP + L-Fucose 1-phosphate <=> Diphosphate + GDP-L-fucose (R01951, EC 2.7.7.30). Catalysed by fucose-1-phosphate guanylyltransferase: FPGT (104556479).

The pathway described above: Fructose and mannose metabolism - Colius striatus (speckled mousebird)
KEGG pathway csti00051
Class: Metabolism > Carbohydrate metabolism

Modules complete in this genome:
* GDP-L-Fuc biosynthesis, GDP-Man => GDP-L-Fuc (M01016)
* GDP-Man biosynthesis, Man => GDP-Man (M01015)
* GDP-Man biosynthesis, Fru-6P => GDP-Man (M01000)
